Betaine biosynthesis via choline pathway in Mesitornis unicolor

Class: Amine and polyamine biosynthesis. Proteins placed by automatic annotation (unreviewed entries).

Sub-pathway: betaine aldehyde from choline (cytochrome c reductase route)
Step 1 of 1: choline dehydrogenase (EC 1.1.99.1). Genes: N332_14288 (A0A091RR28)
  choline + A = betaine aldehyde + AH2 [RHEA:17433]
